Biotin biosynthesis in Aminipila terrae

Class: Cofactor biosynthesis. Proteins placed by automatic annotation (unreviewed entries).

Sub-pathway: biotin from 7,8-diaminononanoate
Step 1 of 2: dethiobiotin synthase (EC 6.3.3.3). Genes: bioD (Ami3637_10840, A0A6P1MPB7)
  (7R,8S)-7,8-diammoniononanoate + CO2 + ATP = (4R,5S)-dethiobiotin + ADP + phosphate + 3 H(+) [RHEA:15805]
  (7R,8S)-8-amino-7-(carboxyamino)nonanoate + ATP = (4R,5S)-dethiobiotin + ADP + phosphate + H(+) [RHEA:63684]
Step 2 of 2: biotin synthase (EC 2.8.1.6). Genes: bioB (Ami3637_10845, A0A6P1MMF4)
  (4R,5S)-dethiobiotin + (sulfur carrier)-SH + 2 reduced [2Fe-2S]-[ferredoxin] + 2 S-adenosyl-L-methionine = (sulfur carrier)-H + biotin + 2 5'-deoxyadenosine + 2 L-methionine + 2 oxidized [2Fe-2S]-[ferredoxin] [RHEA:22060]
